N(7)-methylguanine-tRNA biosynthesis in Pseudomonas cavernae

Class: tRNA modification. Proteins placed by automatic annotation (unreviewed entries).

Member: tRNA (guanine(46)-N(7))-methyltransferase (EC 2.1.1.33). Genes: trmB (D3880_01390, A0A385YXF1)
  guanosine(46) in tRNA + S-adenosyl-L-methionine = N(7)-methylguanosine(46) in tRNA + S-adenosyl-L-homocysteine [RHEA:42708]
